Terpenoid backbone biosynthesis - Acinetobacter nosocomialis
KEGG pathway ano00900
Organism: Acinetobacter nosocomialis (Prokaryotes > Bacteria > other Gammaproteobacteria > Acinetobacter)
The steps and any description are KEGG's general ones. This genome's genes are matched to them by orthology.
Class: Metabolism > Metabolism of terpenoids and polyketides

[C5 isoprenoid biosynthesis, non-mevalonate pathway (module M00096, partly present)]
1. D-Glyceraldehyde 3-phosphate + Pyruvate <=> 1-Deoxy-D-xylulose 5-phosphate. Pyruvate + D-Glyceraldehyde 3-phosphate <=> 1-Deoxy-D-xylulose 5-phosphate + CO2 (R05636, EC 2.2.1.7). Catalysed by 1-deoxy-D-xylulose-5-phosphate synthase: RR32_02050.
2. 1-Deoxy-D-xylulose 5-phosphate => 2-C-Methyl-D-erythritol 4-phosphate. 2-C-Methyl-D-erythritol 4-phosphate + NADP+ <=> 1-Deoxy-D-xylulose 5-phosphate + NADPH + H+ (R05688, EC 1.1.1.267). Catalysed by 1-deoxy-D-xylulose-5-phosphate reductoisomerase: RR32_07960.
3. 2-C-Methyl-D-erythritol 4-phosphate => 4-(Cytidine 5'-diphospho)-2-C-methyl-D-erythritol. 2-C-Methyl-D-erythritol 4-phosphate + CTP <=> 4-(Cytidine 5'-diphospho)-2-C-methyl-D-erythritol + Diphosphate (R05633, EC 2.7.7.60). Catalysed by 2-C-methyl-D-erythritol 4-phosphate cytidylyltransferase: RR32_08390.
4. 4-(Cytidine 5'-diphospho)-2-C-methyl-D-erythritol => 2-Phospho-4-(cytidine 5'-diphospho)-2-C-methyl-D-erythritol. 4-(Cytidine 5'-diphospho)-2-C-methyl-D-erythritol + ATP <=> 2-Phospho-4-(cytidine 5'-diphospho)-2-C-methyl-D-erythritol + ADP (R05634, EC 2.7.1.148). Catalysed by 4-diphosphocytidyl-2-C-methyl-D-erythritol kinase: RR32_14025.
5. 2-Phospho-4-(cytidine 5'-diphospho)-2-C-methyl-D-erythritol => 2-C-Methyl-D-erythritol 2,4-cyclodiphosphate. 2-Phospho-4-(cytidine 5'-diphospho)-2-C-methyl-D-erythritol <=> 2-C-Methyl-D-erythritol 2,4-cyclodiphosphate + CMP (R05637, EC 4.6.1.12). Catalysed by 2-C-methyl-D-erythritol 2,4-cyclodiphosphate synthase: ispF (RR32_07905).
6. 2-C-Methyl-D-erythritol 2,4-cyclodiphosphate => 1-Hydroxy-2-methyl-2-butenyl 4-diphosphate. 2-C-Methyl-D-erythritol 2,4-cyclodiphosphate + 2 Reduced ferredoxin <=> 1-Hydroxy-2-methyl-2-butenyl 4-diphosphate + H2O + 2 Oxidized ferredoxin (R08689, EC 1.17.7.1). Catalysed by (E)-4-hydroxy-3-methylbut-2-enyl-diphosphate synthase: RR32_15535. Alternatively: 1-Hydroxy-2-methyl-2-butenyl 4-diphosphate + H2O + Oxidized flavodoxin <=> 2-C-Methyl-D-erythritol 2,4-cyclodiphosphate + Reduced flavodoxin (R10859, EC 1.17.7.3). Catalysed by (E)-4-hydroxy-3-methylbut-2-enyl-diphosphate synthase: RR32_15535.
7. 1-Hydroxy-2-methyl-2-butenyl 4-diphosphate => Isopentenyl diphosphate. 1-Hydroxy-2-methyl-2-butenyl 4-diphosphate + 2 Reduced ferredoxin + 2 H+ <=> Isopentenyl diphosphate + 2 Oxidized ferredoxin + H2O (R05884, EC 1.17.7.4). Catalysed by 4-hydroxy-3-methylbut-2-en-1-yl diphosphate reductase: ispH (RR32_01725).
8. Isopentenyl diphosphate <=> Dimethylallyl diphosphate. Reaction R01123. No gene is listed for this step.

[C10-C20 isoprenoid biosynthesis, bacteria (module M00364, partly present)]
1. Dimethylallyl diphosphate + Isopentenyl diphosphate => Geranyl diphosphate. Dimethylallyl diphosphate + Isopentenyl diphosphate <=> Diphosphate + Geranyl diphosphate (R01658, EC 2.5.1.1). Catalysed by farnesyl diphosphate synthase: RR32_03695.
2. Geranyl diphosphate + Isopentenyl diphosphate => trans,trans-Farnesyl diphosphate. Geranyl diphosphate + Isopentenyl diphosphate <=> Diphosphate + trans,trans-Farnesyl diphosphate (R02003, EC 2.5.1.10). Catalysed by farnesyl diphosphate synthase: RR32_03695.
3. trans,trans-Farnesyl diphosphate + Isopentenyl diphosphate => Geranylgeranyl diphosphate. Reaction R02061. No gene is listed for this step.

[Further reactions]
Acetyl-CoA <=> Acetoacetyl-CoA. 2 Acetyl-CoA <=> CoA + Acetoacetyl-CoA (R00238, EC 2.3.1.9). Catalysed by acetyl-CoA C-acetyltransferase: RR32_03120, RR32_03165, RR32_07600, RR32_09355.
1-Hydroxy-2-methyl-2-butenyl 4-diphosphate => Dimethylallyl diphosphate. Dimethylallyl diphosphate + 2 Oxidized ferredoxin + H2O <=> 1-Hydroxy-2-methyl-2-butenyl 4-diphosphate + 2 Reduced ferredoxin + 2 H+ (R08210, EC 1.17.7.4). Catalysed by 4-hydroxy-3-methylbut-2-en-1-yl diphosphate reductase: ispH.
trans,trans-Farnesyl diphosphate => di-trans,poly-cis-Undecaprenyl diphosphate. trans,trans-Farnesyl diphosphate + 8 Isopentenyl diphosphate <=> di-trans,poly-cis-Undecaprenyl diphosphate + 8 Diphosphate (R06447, EC 2.5.1.31). Catalysed by undecaprenyl diphosphate synthase: RR32_07950.
trans,trans-Farnesyl diphosphate => all-trans-Octaprenyl diphosphate. trans,trans-Farnesyl diphosphate + 5 Isopentenyl diphosphate <=> all-trans-Octaprenyl diphosphate + 5 Diphosphate (R09248, EC 2.5.1.90). Catalysed by octaprenyl-diphosphate synthase: RR32_03835.
